# Carbon fixation pathways in prokaryotes - Neptunomonas phycophila Scap09
KEGG pathway nphy00720
Organism: Neptunomonas phycophila Scap09 (Prokaryotes > Bacteria > other Gammaproteobacteria > Oceanospirillales)
Projected from a reference pathway through KEGG orthologs, so not all of it need apply to this organism.
Only part of this genome's gene assignments is listed here.
Class: Metabolism > Energy metabolism

Carbon fixation is an important pathway for autotrophs living in various environments. Plants and cyanobacteria fix CO2 as organic compounds using solar energy mainly by the reductive pentose phosphate cycle (also called Calvin cycle, Calvin-Benson cycle, or Calvin-Benson-Bassham cycle). There are, at least, five additional carbon fixation pathways known to exist in autotrophic bacteria and archaea, which differ in reducing compounds, energy source, and oxygen sensitivity of enzymes. (i) The reductive citric acid cycle (Arnon-Buchanan cycle) is found in microaerophiles and anaerobes, such as green sulfur bacteria. In one complete turn of this cycle, four molecules of CO2 are fixed by the enzymes that are sensitive to oxygen, resulting in the production of one molecule of oxaloacetate, which is itself an intermediate of the cycle. (ii) The reductive acetyl-CoA pathway (Wood-Ljungdahl pathway) is found in strictly anaerobic bacteria and archaea (Proteobacteria, Planctomycetes, Spirochaetes, and Euryarchaeota), some of which are methane-forming. A bifunctional enzyme, carbon monoxide dehydrogenase/acetyl-CoA synthase, catalyzes the reactions from CO2 to CO and from CO2 to a methyl group, and then to generate acetyl-CoA. (iii) The 3-hydroxypropionate bicycle is found in some green non-sulphur bacteria of the family Chloroflexaceae. In one complete turn of this bicycle, three molecules of bicarbonate are converted into one molecule of pyruvate. In addition, this bicycle provides the secondary benefit of useful intermediates for biosynthesis: acetyl-CoA, glyoxylate, and succinyl-CoA. (iv) The hydroxypropionate-hydroxybutyrate cycle is found in aerobic Crenarchaeota, Acidianus, Metallosphaera, and Sulfolobales. Some of the intermediates and the carboxylation reactions are the same as in the 3-hydroxypropionate bicycle. One complete turn of this cycle generates two molecules of acetyl-CoA, one of which is reutilized in the the cycle and the other is removed for cell material biosynthesis. (v) The dicarboxylate-hydroxybutyrate cycle was named after its intermediates: succinate (a kind of dicarboxylate) and hydroxybutyrate. This cycle has been found only in Ignicoccus hospitals, a strictly anaerobic hyperthermophilic archaea. Recent genome study suggests that this cycle may exist in Desulfurococcales (to which Ignicoccus belongs) and Thermoproteales (a taxon close to the origin of archaea). The first half of the cycle, from acetyl-CoA to succinate-CoA, corresponds to the reductive citric acid cycle and the latter half of the cycle, from succinate-CoA to two molecules of acetyl-CoA, corresponds to the hydroxypropionate-hydroxybutyrate cycle.

## Reactions
- Succinate => Succinyl-CoA. ATP + Succinate + CoA <=> ADP + Orthophosphate + Succinyl-CoA (R00405, EC 6.2.1.5). Catalysed by succinyl-CoA synthetase alpha subunit: sucD (FLM49_07640); succinyl-CoA synthetase beta subunit: sucC (FLM49_07635).
- Acetate => Acetyl-CoA. ATP + Acetate + CoA <=> AMP + Diphosphate + Acetyl-CoA (R00235, EC 6.2.1.1). Catalysed by acetyl-CoA synthetase: acs (FLM49_03290).
